A KEGG organism pathway
Organism: Bartonella alsatica (Prokaryotes > Bacteria > Alphaproteobacteria > Bartonella)
Derived from the reference map by orthology, which does not show that the pathway is active here.

Reactions:
- L-Selenocysteine => L-Alanine + Hydrogen selenide. L-Selenocysteine + Reduced acceptor <=> Hydrogen selenide + L-Alanine + Acceptor (R03599, EC 4.4.1.16). Catalysed by cysteine desulfurase / selenocysteine lyase: HWV54_00510.
- L-Selenomethionine => Selenomethionyl-tRNA(Met). ATP + L-Selenomethionine + tRNA(Met) <=> AMP + Diphosphate + Selenomethionyl-tRNA(Met) (R04773, EC 6.1.1.10). Catalysed by methionyl-tRNA synthetase: HWV54_00565.
- Selenite => Hydrogen selenide. Hydrogen selenide + 3 NADP+ + 3 H2O <=> Selenite + 3 NADPH + 5 H+ (R03596, EC 1.8.1.9). Catalysed by thioredoxin reductase (NADPH): trxB (HWV54_01595).
- Methylselenic acid => Methaneselenol. 2 NADPH + 2 H+ + Methylselenic acid <=> 2 NADP+ + 2 H2O + Methaneselenol (R09372, EC 1.8.1.9). Catalysed by thioredoxin reductase (NADPH): trxB.

Name of this pathway: Selenocompound metabolism - Bartonella alsatica
KEGG pathway bals00450
Class: Metabolism > Metabolism of other amino acids
